# Glycerolipid metabolism - Sphingomonas donggukensis
KEGG pathway sdon00561
Organism: Sphingomonas donggukensis (Prokaryotes > Bacteria > Alphaproteobacteria > Sphingomonas)
Derived from the reference map by orthology, which does not show that the pathway is active here.
Class: Metabolism > Lipid metabolism

## Reactions
1-Acyl-sn-glycerol 3-phosphate => Phosphatidate. Phosphatidate + CoA <=> 1-Acyl-sn-glycerol 3-phosphate + Acyl-CoA (R02241, EC 2.3.1.51). Catalysed by 1-acyl-sn-glycerol-3-phosphate acyltransferase: M9980_11390, M9980_11700.
1,2-Diacyl-sn-glycerol => Triacylglycerol. Triacylglycerol + CoA <=> 1,2-Diacyl-sn-glycerol + Acyl-CoA (R02251, EC 2.3.1.20). Catalysed by wax synthase / diacylglycerol O-acyltransferase: M9980_08275.
Glycerol => sn-Glycerol 3-phosphate. ATP + Glycerol <=> ADP + sn-Glycerol 3-phosphate (R00847, EC 2.7.1.30). Catalysed by glycerol kinase: glpK (M9980_04840).
Acyl phosphate + sn-Glycerol 3-phosphate => 1-Acyl-sn-glycerol 3-phosphate. Acyl phosphate + sn-Glycerol 3-phosphate <=> 1-Acyl-sn-glycerol 3-phosphate + Orthophosphate (R12241, EC 2.3.1.275). Catalysed by acyl phosphate:glycerol-3-phosphate acyltransferase: plsY (M9980_10165).
1,2-Diacyl-sn-glycerol => 1,2-Diacyl-3-alpha-D-glucosyl-sn-glycerol. UDP-glucose + 1,2-Diacyl-sn-glycerol <=> UDP + 1,2-Diacyl-3-alpha-D-glucosyl-sn-glycerol (R10850, EC 2.4.1.337). Catalysed by 1,2-diacylglycerol 3-alpha-glucosyltransferase/glucuronosyltransferase: M9980_02225.
D-Glyceraldehyde <=> D-Glycerate. D-Glyceraldehyde + NAD+ + H2O <=> D-Glycerate + NADH + H+ (R01752, EC 1.2.1.3). Catalysed by aldehyde dehydrogenase (NAD+): M9980_13445.
Acyl-[acyl-carrier protein] => Acyl phosphate. Acyl-[acyl-carrier protein] + Orthophosphate <=> Acyl phosphate + Acyl-carrier protein (R12240, EC 2.3.1.274). Catalysed by phosphate acyltransferase: plsX (M9980_11920).
